Pathway: Valine, leucine and isoleucine degradation - Streptomyces spinosirectus
KEGG pathway sspn00280
Organism: Streptomyces spinosirectus (Prokaryotes > Bacteria > Actinomycetota > Streptomyces)
Derived from the reference map by orthology, which does not show that the pathway is active here.
Class: Metabolism > Amino acid metabolism

Propanoyl-CoA metabolism, propanoyl-CoA => succinyl-CoA (module M00741, complete in this genome)
1) Propanoyl-CoA => (S)-Methylmalonyl-CoA. ATP + Propanoyl-CoA + HCO3- <=> ADP + Orthophosphate + (S)-Methylmalonyl-CoA (R01859, EC 6.4.1.3). Catalysed by acetyl-CoA/propionyl-CoA/long-chain acyl-CoA carboxylase, biotin carboxylase, biotin carboxyl carrier protein: LXH13_16195; propionyl-CoA/long-chain acyl-CoA carboxylase carboxyl transferase subunit: LXH13_16175; acyl-CoA carboxylase epsilon subunit: LXH13_16180.
2) (S)-Methylmalonyl-CoA <=> (R)-Methylmalonyl-CoA. (R)-Methylmalonyl-CoA <=> (S)-Methylmalonyl-CoA (R02765, EC 5.1.99.1). Catalysed by methylmalonyl-CoA/ethylmalonyl-CoA epimerase: mce (LXH13_27280).
3) (R)-Methylmalonyl-CoA <=> Succinyl-CoA (R00833, EC 5.4.99.2). Catalysed by methylmalonyl-CoA mutase: scpA (LXH13_26985), LXH13_26990; methylmalonyl-CoA mutase, N-terminal domain: LXH13_16425.

Leucine degradation, leucine => acetoacetate + acetyl-CoA (module M00036, partly present)
1) L-Leucine <=> 4-Methyl-2-oxopentanoate. L-Leucine + 2-Oxoglutarate <=> 4-Methyl-2-oxopentanoate + L-Glutamate (R01090, EC 2.6.1.42). Catalysed by branched-chain amino acid aminotransferase: LXH13_07650, LXH13_27965.
2) 4-Methyl-2-oxopentanoate + Enzyme N6-(lipoyl)lysine => [Dihydrolipoyllysine-residue (2-methylpropanoyl)transferase] S-(3-methylbutanoyl)dihydrolipoyllysine. 4-Methyl-2-oxopentanoate + Thiamin diphosphate <=> 3-Methyl-1-hydroxybutyl-ThPP + CO2 (R07601, EC 1.2.4.4). Catalysed by 2-oxoisovalerate dehydrogenase E1 component subunit alpha: pdhA (LXH13_20270), pdhA (LXH13_20330); 2-oxoisovalerate dehydrogenase E1 component subunit beta: LXH13_20265, LXH13_20325; 2-oxoisovalerate dehydrogenase E1 component: LXH13_12080, LXH13_37960. Then: 3-Methyl-1-hydroxybutyl-ThPP + Enzyme N6-(lipoyl)lysine <=> [Dihydrolipoyllysine-residue (2-methylpropanoyl)transferase] S-(3-methylbutanoyl)dihydrolipoyllysine + Thiamin diphosphate (R07602, EC 1.2.4.4). Catalysed by 2-oxoisovalerate dehydrogenase E1 component subunit alpha: pdhA; 2-oxoisovalerate dehydrogenase E1 component subunit beta: LXH13_20265, LXH13_20325; 2-oxoisovalerate dehydrogenase E1 component: LXH13_12080, LXH13_37960.
3) [Dihydrolipoyllysine-residue (2-methylpropanoyl)transferase] S-(3-methylbutanoyl)dihydrolipoyllysine => 3-Methylbutanoyl-CoA + Enzyme N6-(dihydrolipoyl)lysine. 3-Methylbutanoyl-CoA + Enzyme N6-(dihydrolipoyl)lysine <=> CoA + [Dihydrolipoyllysine-residue (2-methylpropanoyl)transferase] S-(3-methylbutanoyl)dihydrolipoyllysine (R04097, EC 2.3.1.168). Catalysed by 2-oxoisovalerate dehydrogenase E2 component (dihydrolipoyl transacylase): LXH13_20260, LXH13_20320.
4) Enzyme N6-(dihydrolipoyl)lysine => Enzyme N6-(lipoyl)lysine. Enzyme N6-(dihydrolipoyl)lysine + NAD+ <=> Enzyme N6-(lipoyl)lysine + NADH + H+ (R07618, EC 1.8.1.4). Catalysed by dihydrolipoyl dehydrogenase: lpdA (LXH13_11450), lpdA (LXH13_30690), lpdA (LXH13_39230).
5) From the product of step 3: 3-Methylbutanoyl-CoA => 3-Methylcrotonyl-CoA. 3-Methylbutanoyl-CoA + FAD <=> 3-Methylcrotonyl-CoA + FADH2 (R04095, EC 1.3.8.7). Catalysed by acyl-CoA dehydrogenase: LXH13_08610, LXH13_30010, LXH13_03475, LXH13_03480.
6) 3-Methylcrotonyl-CoA => 3-Methylglutaconyl-CoA. ATP + 3-Methylcrotonyl-CoA + HCO3- <=> ADP + Orthophosphate + 3-Methylglutaconyl-CoA (R04138, EC 6.4.1.4). Catalysed by 3-methylcrotonyl-CoA carboxylase alpha subunit: LXH13_15475; 3-methylcrotonyl-CoA carboxylase beta subunit: LXH13_15470.
7) 3-Methylglutaconyl-CoA <=> (S)-3-Hydroxy-3-methylglutaryl-CoA. Reaction R02085. No gene is listed for this step.
8) (S)-3-Hydroxy-3-methylglutaryl-CoA => Acetoacetate. (S)-3-Hydroxy-3-methylglutaryl-CoA <=> Acetyl-CoA + Acetoacetate (R01360, EC 4.1.3.4). Catalysed by hydroxymethylglutaryl-CoA lyase: LXH13_15480, LXH13_34925.

Further reactions
  L-Leucine <=> 4-Methyl-2-oxopentanoate. L-Leucine + H2O + NAD+ <=> 4-Methyl-2-oxopentanoate + Ammonia + NADH + H+ (R01088, EC 1.4.1.9). Catalysed by leucine dehydrogenase: LXH13_36830.
  3-Methyl-2-oxobutanoic acid + Thiamin diphosphate => 2-Methyl-1-hydroxypropyl-ThPP. 3-Methyl-2-oxobutanoic acid + Thiamin diphosphate <=> 2-Methyl-1-hydroxypropyl-ThPP + CO2 (R07599, EC 1.2.4.4). Catalysed by 2-oxoisovalerate dehydrogenase E1 component subunit alpha: pdhA; 2-oxoisovalerate dehydrogenase E1 component subunit beta: LXH13_20265, LXH13_20325; 2-oxoisovalerate dehydrogenase E1 component: LXH13_12080, LXH13_37960.
  2-Methyl-1-hydroxypropyl-ThPP + Enzyme N6-(lipoyl)lysine <=> [Dihydrolipoyllysine-residue (2-methylpropanoyl)transferase] S-(2-methylpropanoyl)dihydrolipoyllysine + Thiamin diphosphate (R07600, EC 1.2.4.4). Catalysed by 2-oxoisovalerate dehydrogenase E1 component subunit alpha: pdhA; 2-oxoisovalerate dehydrogenase E1 component subunit beta: LXH13_20265, LXH13_20325; 2-oxoisovalerate dehydrogenase E1 component: LXH13_12080, LXH13_37960.
  (S)-3-Methyl-2-oxopentanoic acid + Thiamin diphosphate => 2-Methyl-1-hydroxybutyl-ThPP. (S)-3-Methyl-2-oxopentanoic acid + Thiamin diphosphate <=> 2-Methyl-1-hydroxybutyl-ThPP + CO2 (R07603, EC 1.2.4.4). Catalysed by 2-oxoisovalerate dehydrogenase E1 component subunit alpha: pdhA; 2-oxoisovalerate dehydrogenase E1 component subunit beta: LXH13_20265, LXH13_20325; 2-oxoisovalerate dehydrogenase E1 component: LXH13_12080, LXH13_37960.
  Enzyme N6-(lipoyl)lysine + 2-Methyl-1-hydroxybutyl-ThPP => [Dihydrolipoyllysine-residue (2-methylpropanoyl)transferase] S-(2-methylbutanoyl)dihydrolipoyllysine + Thiamin diphosphate. 2-Methyl-1-hydroxybutyl-ThPP + Enzyme N6-(lipoyl)lysine <=> [Dihydrolipoyllysine-residue (2-methylpropanoyl)transferase] S-(2-methylbutanoyl)dihydrolipoyllysine + Thiamin diphosphate (R07604, EC 1.2.4.4). Catalysed by 2-oxoisovalerate dehydrogenase E1 component subunit alpha: pdhA; 2-oxoisovalerate dehydrogenase E1 component subunit beta: LXH13_20265, LXH13_20325; 2-oxoisovalerate dehydrogenase E1 component: LXH13_12080, LXH13_37960.
  [Dihydrolipoyllysine-residue (2-methylpropanoyl)transferase] S-(2-methylbutanoyl)dihydrolipoyllysine => (S)-2-Methylbutanoyl-CoA + Enzyme N6-(dihydrolipoyl)lysine. (S)-2-Methylbutanoyl-CoA + Enzyme N6-(dihydrolipoyl)lysine <=> CoA + [Dihydrolipoyllysine-residue (2-methylpropanoyl)transferase] S-(2-methylbutanoyl)dihydrolipoyllysine (R03174, EC 2.3.1.168). Catalysed by 2-oxoisovalerate dehydrogenase E2 component (dihydrolipoyl transacylase): LXH13_20260, LXH13_20320.
  (S)-2-Methylbutanoyl-CoA => 2-Methylbut-2-enoyl-CoA. (S)-2-Methylbutanoyl-CoA + Acceptor <=> 2-Methylbut-2-enoyl-CoA + Reduced acceptor (R03172, EC 1.3.8.5, 1.3.8.7). Catalysed by acyl-CoA dehydrogenase: LXH13_08610, LXH13_30010, LXH13_03475, LXH13_03480; short-chain 2-methylacyl-CoA dehydrogenase: LXH13_15485.
  2-Methylbut-2-enoyl-CoA => (2S,3S)-3-Hydroxy-2-methylbutanoyl-CoA. (2S,3S)-3-Hydroxy-2-methylbutanoyl-CoA <=> 2-Methylbut-2-enoyl-CoA + H2O (R04204, EC 4.2.1.17). Catalysed by enoyl-CoA hydratase: LXH13_27565; 3-hydroxyacyl-CoA dehydrogenase / enoyl-CoA hydratase / 3-hydroxybutyryl-CoA epimerase: LXH13_33205.
  (2S,3S)-3-Hydroxy-2-methylbutanoyl-CoA <=> 2-Methylacetoacetyl-CoA. (2S,3S)-3-Hydroxy-2-methylbutanoyl-CoA + NAD+ <=> 2-Methylacetoacetyl-CoA + NADH + H+ (R04203, EC 1.1.1.35). Catalysed by 3-hydroxyacyl-CoA dehydrogenase / enoyl-CoA hydratase / 3-hydroxybutyryl-CoA epimerase: LXH13_33205.
  2-Methylacetoacetyl-CoA => Propanoyl-CoA + Acetyl-CoA. Propanoyl-CoA + Acetyl-CoA <=> CoA + 2-Methylacetoacetyl-CoA (R00927, EC 2.3.1.16). Catalysed by acetyl-CoA acyltransferase: LXH13_12465, LXH13_30170, LXH13_06500.
  Acetyl-CoA <=> Acetoacetyl-CoA. 2 Acetyl-CoA <=> CoA + Acetoacetyl-CoA (R00238, EC 2.3.1.16, 2.3.1.9). Catalysed by acetyl-CoA C-acetyltransferase: LXH13_10630, LXH13_12625, LXH13_24290, LXH13_27285, LXH13_33200, LXH13_02955; acetyl-CoA acyltransferase: LXH13_12465, LXH13_30170, LXH13_06500.
  [Dihydrolipoyllysine-residue (2-methylpropanoyl)transferase] S-(2-methylpropanoyl)dihydrolipoyllysine => 2-Methylpropanoyl-CoA + Enzyme N6-(dihydrolipoyl)lysine. 2-Methylpropanoyl-CoA + Enzyme N6-(dihydrolipoyl)lysine <=> CoA + [Dihydrolipoyllysine-residue (2-methylpropanoyl)transferase] S-(2-methylpropanoyl)dihydrolipoyllysine (R02662, EC 2.3.1.168). Catalysed by 2-oxoisovalerate dehydrogenase E2 component (dihydrolipoyl transacylase): LXH13_20260, LXH13_20320.
  2-Methylpropanoyl-CoA => 2-Methylprop-2-enoyl-CoA. 2-Methylpropanoyl-CoA + Acceptor <=> 2-Methylprop-2-enoyl-CoA + Reduced acceptor (R02661, EC 1.3.8.5, 1.3.8.7). Catalysed by acyl-CoA dehydrogenase: LXH13_08610, LXH13_30010, LXH13_03475, LXH13_03480; short-chain 2-methylacyl-CoA dehydrogenase: LXH13_15485.
  2-Methylprop-2-enoyl-CoA => (S)-3-Hydroxyisobutyryl-CoA. 2-Methylprop-2-enoyl-CoA + H2O <=> (S)-3-Hydroxyisobutyryl-CoA (R04224, EC 4.2.1.17). Catalysed by enoyl-CoA hydratase: LXH13_27565; 3-hydroxyacyl-CoA dehydrogenase / enoyl-CoA hydratase / 3-hydroxybutyryl-CoA epimerase: LXH13_33205.
  (S)-3-Hydroxyisobutyrate <=> (S)-Methylmalonate semialdehyde. (S)-3-Hydroxyisobutyrate + NAD+ <=> (S)-Methylmalonate semialdehyde + NADH + H+ (R05066, EC 1.1.1.31). Catalysed by 3-hydroxyisobutyrate dehydrogenase: LXH13_19995, LXH13_30120, LXH13_01975.
  (S)-Methylmalonate semialdehyde => Methylmalonate. (S)-Methylmalonate semialdehyde + NAD+ + H2O <=> Methylmalonate + NADH + H+ (R03869, EC 1.2.1.3). Catalysed by aldehyde dehydrogenase (NAD+): LXH13_08705, LXH13_12540, LXH13_16250, LXH13_18995, LXH13_01685, LXH13_02645.
  Methylmalonate => (R)-Methylmalonyl-CoA. Methylmalonate + CoA + ATP <=> (R)-Methylmalonyl-CoA + AMP + Diphosphate (R03383, EC 6.2.1.-). Catalysed by malonyl-CoA/methylmalonyl-CoA synthetase: LXH13_13190.
  3-Methylcrotonyl-CoA <=> 3-Hydroxyisovaleryl-CoA. 3-Hydroxyisovaleryl-CoA <=> 3-Methylcrotonyl-CoA + H2O (R04137, EC 4.2.1.17). Catalysed by enoyl-CoA hydratase: LXH13_27565; 3-hydroxyacyl-CoA dehydrogenase / enoyl-CoA hydratase / 3-hydroxybutyryl-CoA epimerase: LXH13_33205.
  Acetoacetate <=> Acetoacetyl-CoA. Succinyl-CoA + Acetoacetate <=> Succinate + Acetoacetyl-CoA (R00410, EC 2.8.3.5). Catalysed by 3-oxoacid CoA-transferase subunit A: LXH13_33015, LXH13_00215; 3-oxoacid CoA-transferase subunit B: LXH13_33010, LXH13_00220.
  Acetoacetate => Acetoacetyl-CoA. ATP + Acetoacetate + CoA <=> AMP + Diphosphate + Acetoacetyl-CoA (R01357, EC 6.2.1.16). Catalysed by acetoacetyl-CoA synthetase: LXH13_06860.
  L-Valine <=> 3-Methyl-2-oxobutanoic acid. L-Valine + 2-Oxoglutarate <=> 3-Methyl-2-oxobutanoic acid + L-Glutamate (R01214, EC 2.6.1.42). Catalysed by branched-chain amino acid aminotransferase: LXH13_07650, LXH13_27965.
  L-Valine <=> 3-Methyl-2-oxobutanoic acid. L-Valine + H2O + NAD+ <=> 3-Methyl-2-oxobutanoic acid + Ammonia + NADH + H+ (R01434, EC 1.4.1.23, 1.4.1.9). Catalysed by leucine dehydrogenase: LXH13_36830; valine dehydrogenase (NAD+): LXH13_21680.
  2-Methyl-3-oxopropanoate => Propanoyl-CoA. 2-Methyl-3-oxopropanoate + CoA + NAD+ <=> Propanoyl-CoA + CO2 + NADH + H+ (R00922, EC 1.2.1.27). Catalysed by malonate-semialdehyde dehydrogenase (acetylating) / methylmalonate-semialdehyde dehydrogenase: mmsA (LXH13_15220), LXH13_33905.
  L-Isoleucine <=> (S)-3-Methyl-2-oxopentanoic acid. L-Isoleucine + 2-Oxoglutarate <=> (S)-3-Methyl-2-oxopentanoic acid + L-Glutamate (R02199, EC 2.6.1.42). Catalysed by branched-chain amino acid aminotransferase: LXH13_07650, LXH13_27965.
  L-3-Aminoisobutanoate <=> (S)-Methylmalonate semialdehyde. L-3-Aminoisobutanoate + 2-Oxoglutarate <=> (S)-Methylmalonate semialdehyde + L-Glutamate (R04188, EC 2.6.1.22). Catalysed by 4-aminobutyrate aminotransferase / (S)-3-amino-2-methylpropionate transaminase / 5-aminovalerate transaminase: gabT (LXH13_28720).

Modules complete in this genome
  Propanoyl-CoA metabolism, propanoyl-CoA => succinyl-CoA (M00741)
